MapMan bin: Photosynthesis > photophosphorylation > photosystem II > assembly > assembly factor (LPA1)
Species: Medicago truncatula
Database: MapMan bin assignment (PLAZA 5.0)
Identifier: 1.1.1.3.1
Parent bin: Photosynthesis > photophosphorylation > photosystem II > assembly

Genes assigned to this bin (1):
- Medtr7g108590
